Biotin biosynthesis in Sphingomonas horti

Class: Cofactor biosynthesis. Proteins placed by automatic annotation (unreviewed entries).

Sub-pathway: biotin from 7,8-diaminononanoate
Step 2 of 2: biotin synthase (EC 2.8.1.6). Genes: bioB (GON01_10825, A0A6I4J2A3)
  (4R,5S)-dethiobiotin + (sulfur carrier)-SH + 2 reduced [2Fe-2S]-[ferredoxin] + 2 S-adenosyl-L-methionine = (sulfur carrier)-H + biotin + 2 5'-deoxyadenosine + 2 L-methionine + 2 oxidized [2Fe-2S]-[ferredoxin] [RHEA:22060]
